Wdr11
Organism: Mus musculus (translated from human by orthology)
Evidence: text mining, prediction, high-throughput screens or automatic expansion of pathway diagrams; not curated as such by hand
Identifier: G5E8J3

Text-mined or predicted regulation:
1. Rara (Retinoic acid receptor alpha) induces transcription of Wdr11 [ExTRI; PMID 21685476]
2. Transcription factors without a cited paper, each regulates transcription of Wdr11: Cebpa, Egr1, Ets1, Foxa1, Foxp1, Gata2, Gata3, Hnf4a, Mitf, Sox2, Stat1, Tfap2c [PAZAR, DoRothEA confidence D]; Ctcf [ENCODE-distal, PAZAR, DoRothEA confidence D]; Ep300, Rad21 [ENCODE-distal]; Gabpa [ENCODE-proximal]; Gata6, Hes1, Zfp644 [ReMap, DoRothEA confidence D]